# MLOC_52321 targets

Organism: Hordeum vulgare
Source: PlantRegMap
Method: promoter scan with the factor's binding motif, no further support

Genes with the motif in their promoter (94):
MLOC_10053, MLOC_10109, MLOC_10279, MLOC_12095, MLOC_12265, MLOC_12325, MLOC_12341, MLOC_12514, MLOC_13461, MLOC_14423, MLOC_15492, MLOC_15664, MLOC_15735, MLOC_16643, MLOC_17518, MLOC_17847, MLOC_18493, MLOC_18813, MLOC_19301, MLOC_20396, MLOC_2050, MLOC_20684, MLOC_21277, MLOC_21654, MLOC_22106,
MLOC_22471, MLOC_23396, MLOC_29874, MLOC_35022, MLOC_36335, MLOC_36543, MLOC_36824, MLOC_37338, MLOC_37476, MLOC_38691, MLOC_39111, MLOC_39697, MLOC_39828, MLOC_44064, MLOC_44279, MLOC_4594, MLOC_46528, MLOC_4801, MLOC_498, MLOC_51082, MLOC_51560, MLOC_51602, MLOC_53035, MLOC_53104, MLOC_53482,
MLOC_54134, MLOC_54351, MLOC_544, MLOC_54485, MLOC_54692, MLOC_54768, MLOC_55460, MLOC_55817, MLOC_56305, MLOC_56743, MLOC_57281, MLOC_58569, MLOC_58934, MLOC_59691, MLOC_59845, MLOC_60445, MLOC_62137, MLOC_62181, MLOC_62352, MLOC_62531, MLOC_62538, MLOC_62575, MLOC_62589, MLOC_63208, MLOC_64467,
MLOC_64811, MLOC_64857, MLOC_6879, MLOC_69349, MLOC_70006, MLOC_7030, MLOC_70653, MLOC_71063, MLOC_7110, MLOC_74620, MLOC_7502, MLOC_75858, MLOC_77070, MLOC_77464, MLOC_77859, MLOC_79028, MLOC_79165, MLOC_81291, MLOC_9883
